MapMan bin: Chromatin organisation > nucleosome remodeling > ALC1 chromatin remodeling complex
Species: Glycine max
Database: MapMan bin assignment (MapMan store resource 533)
Identifier: 12.4.5
Parent bin: Chromatin organisation > nucleosome remodeling
Child terms with annotated genes: Chromatin organisation > nucleosome remodeling > ALC1 chromatin remodeling complex > ATPase component ALC1 (1)

Chromatin organisation > nucleosome remodeling > ALC1 chromatin remodeling complex > ATPase component ALC1 (1):
- LOC100797182 (probable helicase CHR10)
